Pantothenate and CoA biosynthesis in unclassified Bilophila (metagenomic species pangenome msp_1076)
Subsystem of Gut microbiome atlas model msp_1076, a genome-scale metabolic model of unclassified Bilophila (metagenomic species pangenome msp_1076). It holds 13 reactions.
The model file names no subsystems; reactions are grouped by the subsystem or pathway that their identifiers have in BiGG, VMH, KEGG or MetaCyc, so a group may be only a fragment of its pathway.

1. 2-Acetolactate pyruvate-lyase (carboxylating) (rxn00003), EC 2.2.1.6, 4.1.3.18
   2 Pyruvate + H+ => CO2 + ALCTT  (cytosol)

2. 2,3-Dihydroxy-3-methylbutanoate:NADP+ oxidoreductase (isomerizing) (rxn02186), EC 1.1.1.86
   NADPH + H+ + ALCTT => NADP + 2,3-Dihydroxy-isovalerate  (cytosol)

3. 2,3-Dihydroxy-3-methylbutanoate hydro-lyase (rxn00898), EC 4.2.1.9
   2,3-Dihydroxy-isovalerate => H2O + 3-Methyl-2-oxobutanoate  (cytosol)

4. 5,10-Methylenetetrahydrofolate:3-methyl-2-oxobutanoate (rxn00912), EC 2.1.2.11
   H2O + 3-Methyl-2-oxobutanoate + 5-10-Methylenetetrahydrofolate <=> Tetrahydrofolate + 2-Dehydropantoate  (cytosol)

5. (R)-Pantoate:NADP+ 2-oxidoreductase (rxn01790), EC 1.1.1.169
   NADPH + H+ + 2-Dehydropantoate => NADP + Pantoate  (cytosol)

6. ATP:pantothenate 4'-phosphotransferase (rxn02128), EC 2.7.1.33, 2.7.1.34
   ATP + Pantetheine => ADP + Phosphopantetheine  (cytosol)

7. ATP:pantetheine-4'-phosphate adenylyltransferase (rxn02175), EC 2.7.7.3
   ATP + Phosphopantetheine <=> PPi + Dephospho-CoA  (cytosol)

8. ATP:dephospho-CoA 3'-phosphotransferase (rxn00100), EC 2.7.1.24
   ATP + Dephospho-CoA => ADP + CoA  (cytosol)

9. Dephospho-CoA nucleotidohydrolase (rxn02176), EC 3.6.1.9
   H2O + Dephospho-CoA => AMP + Phosphopantetheine  (cytosol)

10. ATP:pantothenate 4'-phosphotransferase (rxn03047), EC 2.7.1.33
   ATP + N-Pantothenoylcysteine <=> ADP + (R)-4'-Phosphopantothenoyl-L-cysteine  (cytosol)

11. N-[(R)-4'-Phosphopantothenoyl]-L-cysteine carboxy-lyase (rxn02341), EC 4.1.1.36
   H+ + (R)-4'-Phosphopantothenoyl-L-cysteine => CO2 + Phosphopantetheine  (cytosol)

12. CoA:apo-[acyl-carrier-protein] pantetheinephosphotransferase (rxn06023), EC 2.7.8.7
   CoA + apo-ACP => Adenosine 3-5-bisphosphate + ACP  (cytosol)

13. ATP:pantothenate 4'-phosphotransferase (rxn12510), EC 2.7.1.33
   ATP + PAN => ADP + 4-phosphopantothenate  (cytosol)